Acetyl-CoA biosynthesis in Photobacterium lipolyticum

Class: Metabolic intermediate biosynthesis. Proteins placed by automatic annotation (unreviewed entries).

Sub-pathway: acetyl-CoA from acetate
Step 1 of 2: acetate kinase (EC 2.7.2.1). Genes: ackA (C9I89_15465, A0A2T3MVP7), ackA (C9I89_13810, A0A2T3MWP0)
  acetate + ATP = acetyl phosphate + ADP [RHEA:11352]
Step 2 of 2: phosphate acetyltransferase (EC 2.3.1.8). Genes: C9I89_15460 (A0A2T3MVQ8)
  acetyl-CoA + phosphate = acetyl phosphate + CoA [RHEA:19521]
